Sphingolipid metabolism - Streptococcus rubneri
KEGG pathway srun00600
Organism: Streptococcus rubneri (Prokaryotes > Bacteria > Bacilli > Streptococcus)
The steps and any description are KEGG's general ones. This genome's genes are matched to them by orthology.
Only part of this genome's gene assignments is listed here.
Class: Metabolism > Lipid metabolism

## Reactions
- Gangliotriaosylceramide-II3 sulfate => Lactosylceramide sulfate. Gangliotriaosylceramide-II3 sulfate + H2O <=> Lactosylceramide sulfate + N-Acetyl-D-galactosamine (R12963, EC 3.2.1.52). Catalysed by hexosaminidase: LPB404_01835.
- Globoside => alpha-D-Galactosyl-(1->4)-beta-D-galactosyl-(1->4)-beta-D-glucosyl-(1<->1)-ceramide. alpha-D-Galactosyl-(1->4)-beta-D-galactosyl-(1->4)-beta-D-glucosyl-(1<->1)-ceramide + N-Acetyl-D-galactosamine <=> Globoside + H2O (R04184, EC 3.2.1.52). Catalysed by hexosaminidase: LPB404_01835.
- N-Acetyl-D-galactosaminyl-(N-acetylneuraminyl)-D-galactosyl-D-glucosylceramide => GM3. N-Acetyl-D-galactosaminyl-(N-acetylneuraminyl)-D-galactosyl-D-glucosylceramide + H2O <=> GM3 + N-Acetyl-D-galactosamine (R04586, EC 3.2.1.52). Catalysed by hexosaminidase: LPB404_01835.
- GA2 => Lactosylceramide. GA2 + H2O <=> Lactosylceramide + N-Acetyl-D-galactosamine (R03492, EC 3.2.1.52). Catalysed by hexosaminidase: LPB404_01835.
